Protein modification > phosphorylation > CAMK protein kinase superfamily > protein kinase (GRIK)
Manihot esculenta, MapMan bin assignment (MapMan store resource 540)

Identifier: 18.4.5.9
Parent bin: Protein modification > phosphorylation > CAMK protein kinase superfamily

Genes assigned to this bin (2):
- LOC110613935 (serine/threonine-protein kinase GRIK2)
- LOC110626472 (serine/threonine-protein kinase GRIK2)
